Organism: Aquabacterium soli. Proteins placed by automatic annotation (unreviewed entries).

Member: chorismate lyase (EC 4.1.3.40). Genes: ubiC (EIP75_11890, A0A3R8S1N9)
  chorismate = 4-hydroxybenzoate + pyruvate [RHEA:16505]
Member: 4-hydroxybenzoate polyprenyltransferase (EC 2.5.1.39). Genes: ubiA (EIP75_01840, A0A3R8SCG8)
  all-trans-octaprenyl diphosphate + 4-hydroxybenzoate = 4-hydroxy-3-(all-trans-octaprenyl)benzoate + diphosphate [RHEA:27782]
Member: 2-methoxy-6-polyprenyl-1,4-benzoquinol methylase (EC 2.1.1.201); demethylmenaquinone methyltransferase (EC 2.1.1.163). Genes: ubiE (EIP75_17255, A0A426V898)
  a 2-methoxy-6-(all-trans-polyprenyl)benzene-1,4-diol + S-adenosyl-L-methionine = a 5-methoxy-2-methyl-3-(all-trans-polyprenyl)benzene-1,4-diol + S-adenosyl-L-homocysteine + H(+) [RHEA:28286]
  a 2-demethylmenaquinol + S-adenosyl-L-methionine = a menaquinol + S-adenosyl-L-homocysteine + H(+) [RHEA:42640]
Member: 3-demethylubiquinol 3-O-methyltransferase (EC 2.1.1.64); 2-polyprenyl-6-hydroxyphenol methylase (EC 2.1.1.222). Genes: ubiG (EIP75_20295, A0A3R8S531)
  a 3-demethylubiquinol + S-adenosyl-L-methionine = a ubiquinol + S-adenosyl-L-homocysteine + H(+) [RHEA:44380]
  a 3-(all-trans-polyprenyl)benzene-1,2-diol + S-adenosyl-L-methionine = a 2-methoxy-6-(all-trans-polyprenyl)phenol + S-adenosyl-L-homocysteine + H(+) [RHEA:31411]
Member: 3-demethoxyubiquinol 3-hydroxylase (EC 1.14.99.60). Genes: coq7 (EIP75_00850, A0A3R8S512)
  a 5-methoxy-2-methyl-3-(all-trans-polyprenyl)benzene-1,4-diol + AH2 + O2 = a 3-demethylubiquinol + A + H2O [RHEA:50908]
Other members. Genes: ubiB (EIP75_06325, A0A3R8S3P2), EIP75_12255 (A0A3R8S8R0), EIP75_22280 (A0A3R8T1W1)

Pathway: ubiquinone biosynthesis (cofactor biosynthesis) in Aquabacterium soli.
